Gpr17
Organism: Rattus norvegicus (translated from human by orthology)
Evidence: text mining, prediction, high-throughput screens or automatic expansion of pathway diagrams; not curated as such by hand
Identifier: Q09QM4
Protein name: Uracil nucleotide/cysteinyl leukotriene receptor

Text-mined or predicted regulation:
Transcription factors without a cited paper, each regulates transcription of Gpr17: A0A8I5ZMQ8, Egr1 [PAZAR, DoRothEA confidence D]